Amino sugar and nucleotide sugar metabolism - Methanolobus mangrovi
KEGG pathway mmav00520
Organism: Methanolobus mangrovi (Prokaryotes > Archaea > Methanobacteriota > Methanolobus)
The steps and any description are KEGG's general ones. This genome's genes are matched to them by orthology.
Class: Metabolism > Glycan biosynthesis and metabolism

## UDP-GlcNAc biosynthesis, prokaryotes, Fru-6P => UDP-GlcNAc (module M00909, complete in this genome)
(1) D-Fructose 6-phosphate => D-Glucosamine 6-phosphate. L-Glutamine + D-Fructose 6-phosphate <=> L-Glutamate + D-Glucosamine 6-phosphate (R00768, EC 2.6.1.16). Catalysed by glutamine---fructose-6-phosphate transaminase (isomerizing): glmS (RE476_00905).
(2) D-Glucosamine 6-phosphate <=> alpha-D-Glucosamine 1-phosphate. alpha-D-Glucosamine 1-phosphate <=> D-Glucosamine 6-phosphate (R02060, EC 5.4.2.10). Catalysed by phosphoglucosamine mutase: glmM (RE476_00900).
(3) alpha-D-Glucosamine 1-phosphate => N-Acetyl-alpha-D-glucosamine 1-phosphate. Acetyl-CoA + alpha-D-Glucosamine 1-phosphate <=> CoA + N-Acetyl-alpha-D-glucosamine 1-phosphate (R05332, EC 2.3.1.157). Catalysed by UDP-N-acetylglucosamine diphosphorylase / glucose-1-phosphate thymidylyltransferase / UDP-N-acetylgalactosamine diphosphorylase / glucosamine-1-phosphate N-acetyltransferase / galactosamine-1-phosphate N-acetyltransferase: RE476_00895.
(4) N-Acetyl-alpha-D-glucosamine 1-phosphate => UDP-N-acetyl-alpha-D-glucosamine. UTP + N-Acetyl-alpha-D-glucosamine 1-phosphate <=> Diphosphate + UDP-N-acetyl-alpha-D-glucosamine (R00416, EC 2.7.7.23). Catalysed by UDP-N-acetylglucosamine diphosphorylase / glucose-1-phosphate thymidylyltransferase / UDP-N-acetylgalactosamine diphosphorylase / glucosamine-1-phosphate N-acetyltransferase / galactosamine-1-phosphate N-acetyltransferase: RE476_00895.

## GDP-Man biosynthesis, Fru-6P => GDP-Man (module M01000, complete in this genome)
(1) D-Fructose 6-phosphate <=> D-Mannose 6-phosphate. D-Mannose 6-phosphate <=> D-Fructose 6-phosphate (R00772, EC 5.3.1.8). Catalysed by mannose-1-phosphate guanylyltransferase / mannose-6-phosphate isomerase: RE476_12780.
(2) D-Mannose 6-phosphate <=> D-Mannose 1-phosphate (R01818, EC 5.4.2.8). Catalysed by phosphomannomutase / phosphoglucomutase: glmM (RE476_12570).
(3) D-Mannose 1-phosphate <=> GDP-mannose. GTP + D-Mannose 1-phosphate <=> Diphosphate + GDP-mannose (R00885, EC 2.7.7.13). Catalysed by mannose-1-phosphate guanylyltransferase: RE476_01635; mannose-1-phosphate guanylyltransferase / mannose-6-phosphate isomerase: RE476_12780.

## UDP-GalNAc biosynthesis, Fru-6P => UDP-GalNAc (module M01002, partly present)
(1) D-Fructose 6-phosphate => D-Glucosamine 6-phosphate. Reaction R00768 (glmS), as in step 1 of module M00909.
(2) D-Glucosamine 6-phosphate <=> D-Galactosamine 6-phosphate. Reaction R12220. No gene is listed for this step.
(3) D-Galactosamine 6-phosphate <=> alpha-D-Galactosamine 1-phosphate. Reaction R12221. No gene is listed for this step.
(4) alpha-D-Galactosamine 1-phosphate => N-Acetyl-alpha-D-galactosamine 1-phosphate. Acetyl-CoA + alpha-D-Galactosamine 1-phosphate <=> CoA + N-Acetyl-alpha-D-galactosamine 1-phosphate (R12242, EC 2.3.1.276). Catalysed by UDP-N-acetylglucosamine diphosphorylase / glucose-1-phosphate thymidylyltransferase / UDP-N-acetylgalactosamine diphosphorylase / glucosamine-1-phosphate N-acetyltransferase / galactosamine-1-phosphate N-acetyltransferase: RE476_00895.
(5) N-Acetyl-alpha-D-galactosamine 1-phosphate <=> UDP-N-acetyl-D-galactosamine. UTP + N-Acetyl-alpha-D-galactosamine 1-phosphate <=> Diphosphate + UDP-N-acetyl-D-galactosamine (R10183, EC 2.7.7.83). Catalysed by UDP-N-acetylglucosamine diphosphorylase / glucose-1-phosphate thymidylyltransferase / UDP-N-acetylgalactosamine diphosphorylase / glucosamine-1-phosphate N-acetyltransferase / galactosamine-1-phosphate N-acetyltransferase: RE476_00895.

## UDP-Glc biosynthesis, Glc => UDP-Glc (module M00549, partly present)
(1) alpha-D-Glucose => alpha-D-Glucose 6-phosphate. Reaction R01786 or R02189. No gene is listed for this step.
(2) alpha-D-Glucose 6-phosphate <=> D-Glucose 1-phosphate. D-Glucose 1-phosphate <=> alpha-D-Glucose 6-phosphate (R00959, EC 5.4.2.2). Catalysed by phosphomannomutase / phosphoglucomutase: glmM.
(3) D-Glucose 1-phosphate <=> UDP-glucose. UTP + D-Glucose 1-phosphate <=> Diphosphate + UDP-glucose (R00289, EC 2.7.7.9). Catalysed by UTP--glucose-1-phosphate uridylyltransferase: galU (RE476_07395).

## Further reactions
* UDP-glucose => UDP-glucuronate. UDP-glucose + H2O + 2 NAD+ <=> UDP-glucuronate + 2 NADH + 2 H+ (R00286, EC 1.1.1.22). Catalysed by UDPglucose 6-dehydrogenase: RE476_10645.
* alpha-D-Galactose 1-phosphate <=> UDP-alpha-D-galactose. UDP-glucose + alpha-D-Galactose 1-phosphate <=> D-Glucose 1-phosphate + UDP-alpha-D-galactose (R00955, EC 2.7.7.12). Catalysed by UDPglucose--hexose-1-phosphate uridylyltransferase: RE476_05425.
* UDP-glucose <=> UDP-alpha-D-galactose (R00291, EC 5.1.3.2). Catalysed by UDP-glucose 4-epimerase: RE476_05190, RE476_12775.
* alpha-D-Glucose 6-phosphate <=> beta-D-Fructose 6-phosphate (R02740, EC 5.3.1.9). Catalysed by glucose-6-phosphate isomerase, archaeal: RE476_11810.
* alpha-D-Glucose 6-phosphate <=> D-Fructose 6-phosphate (R13199, EC 5.3.1.9). Catalysed by glucose-6-phosphate isomerase, archaeal: RE476_11810.
* D-Glucose 1-phosphate => dTDP-glucose. dTTP + D-Glucose 1-phosphate <=> Diphosphate + dTDP-glucose (R02328, EC 2.7.7.24). Catalysed by UDP-N-acetylglucosamine diphosphorylase / glucose-1-phosphate thymidylyltransferase / UDP-N-acetylgalactosamine diphosphorylase / glucosamine-1-phosphate N-acetyltransferase / galactosamine-1-phosphate N-acetyltransferase: RE476_00895.
* GDP-L-fucose <=> GDP-4-dehydro-6-deoxy-D-mannose. GDP-L-fucose + NADP+ <=> GDP-4-dehydro-6-deoxy-D-mannose + NADPH + H+ (R05692, EC 1.1.1.271). Catalysed by GDP-L-fucose synthase: RE476_12720.
* D-Fructose => D-Fructose 6-phosphate. ATP + D-Fructose <=> ADP + D-Fructose 6-phosphate (R00760, EC 2.7.1.4). Catalysed by fructokinase: RE476_11365.

## Other genes on the map
* RE476_05180: nucleotide sugar dehydrogenase [K02472; EC 1.1.1.336]
* gmd (RE476_12770): GDP-mannose 4,6-dehydratase [K01711; EC 4.2.1.47]

## Modules complete in this genome
* UDP-GlcNAc biosynthesis, prokaryotes, Fru-6P => UDP-GlcNAc (M00909)
* GDP-Man biosynthesis, Fru-6P => GDP-Man (M01000)
